NADH dehydrogenase in Comamonas thiooxydans CNB-1

Genome GCF_000093145.3 (Betaproteobacteria); 14 of 15 orthologous groups present.

- NuoB, NADH:ubiquinone oxidoreductase 20 kD subunit (chain B) or related Fe-S oxidoreductase (COG0377; EC 7.1.1.2): CTCNB1_RS05405 (WP_003057832.1, 159 aa)
  a ubiquinone + NADH + 5 H(+)(in) = a ubiquinol + NAD(+) + 4 H(+)(out)
- NuoD, NADH:ubiquinone oxidoreductase 49 kD subunit (chain D) (COG0649; EC 7.1.1.2): CTCNB1_RS05415 (WP_003076498.1, 417 aa)
  a ubiquinone + NADH + 5 H(+)(in) = a ubiquinol + NAD(+) + 4 H(+)(out)
- NuoK, NADH:ubiquinone oxidoreductase subunit 11 or 4L (chain K) (COG0713; EC 7.1.1.2): CTCNB1_RS05450 (WP_003057821.1, 102 aa)
  a ubiquinone + NADH + 5 H(+)(in) = a ubiquinol + NAD(+) + 4 H(+)(out)
- NuoA, NADH:ubiquinone oxidoreductase subunit 3 (chain A) (COG0838; EC 7.1.1.2): CTCNB1_RS05400 (WP_003064381.1, 119 aa)
  a ubiquinone + NADH + 5 H(+)(in) = a ubiquinol + NAD(+) + 4 H(+)(out)
- NuoJ, NADH:ubiquinone oxidoreductase subunit 6 (chain J) (COG0839; EC 7.1.1.2): CTCNB1_RS05445 (WP_003076492.1, 226 aa)
  a ubiquinone + NADH + 5 H(+)(in) = a ubiquinol + NAD(+) + 4 H(+)(out)
- NuoC, NADH:ubiquinone oxidoreductase 27 kD subunit (chain C) (COG0852; EC 7.1.1.2): CTCNB1_RS05410 (WP_012837316.1, 203 aa)
  a ubiquinone + NADH + 5 H(+)(in) = a ubiquinol + NAD(+) + 4 H(+)(out)
- NuoH, NADH:ubiquinone oxidoreductase subunit 1 (chain H) (COG1005; EC 7.1.1.2): CTCNB1_RS05435 (WP_003057825.1, 358 aa)
  a ubiquinone + NADH + 5 H(+)(in) = a ubiquinol + NAD(+) + 4 H(+)(out)
- NuoN, NADH:ubiquinone oxidoreductase subunit 2 (chain N) (COG1007; EC 7.1.1.2): CTCNB1_RS05465 (WP_003064398.1, 497 aa)
  a ubiquinone + NADH + 5 H(+)(in) = a ubiquinol + NAD(+) + 4 H(+)(out)
- NuoM, NADH:ubiquinone oxidoreductase subunit 4 (chain M) (COG1008; EC 7.1.1.2): CTCNB1_RS05460 (WP_003064396.1, 491 aa)
  a ubiquinone + NADH + 5 H(+)(in) = a ubiquinol + NAD(+) + 4 H(+)(out)
- NuoL, Membrane H+-translocase/NADH:ubiquinone oxidoreductase subunit 5 (chain L)/Multisubunit Na+/H+ antiporter, MnhA subunit (COG1009; EC 7.1.1.2): CTCNB1_RS05455 (WP_177340986.1, 678 aa), CTCNB1_RS06985 (WP_034361100.1, 991 aa)
  a ubiquinone + NADH + 5 H(+)(in) = a ubiquinol + NAD(+) + 4 H(+)(out)
- NuoG, NADH dehydrogenase/NADH:ubiquinone oxidoreductase 75 kD subunit (chain G) (COG1034; EC 7.1.1.2): CTCNB1_RS05430 (WP_012837317.1, 705 aa)
  a ubiquinone + NADH + 5 H(+)(in) = a ubiquinol + NAD(+) + 4 H(+)(out)
- NuoI, Formate hydrogenlyase subunit 6/NADH:ubiquinone oxidoreductase 23 kD subunit (chain I) (COG1143; EC 7.1.1.2): CTCNB1_RS04110 (WP_003073919.1, 86 aa), CTCNB1_RS05440 (WP_003057824.1, 169 aa)
  a ubiquinone + NADH + 5 H(+)(in) = a ubiquinol + NAD(+) + 4 H(+)(out)
- NuoF, NADH:ubiquinone oxidoreductase, NADH-binding 51 kD subunit (chain F) (COG1894; EC 7.1.1.2): CTCNB1_RS05425 (WP_003064388.1, 454 aa), CTCNB1_RS19625 (WP_012839623.1, 714 aa)
  a ubiquinone + NADH + 5 H(+)(in) = a ubiquinol + NAD(+) + 4 H(+)(out)
- NuoE, NADH:ubiquinone oxidoreductase 24 kD subunit (chain E) (COG1905; EC 7.1.1.2): CTCNB1_RS05420 (WP_003057829.1, 163 aa), CTCNB1_RS19625 (WP_012839623.1, 714 aa)
  a ubiquinone + NADH + 5 H(+)(in) = a ubiquinol + NAD(+) + 4 H(+)(out)
Not found in this genome: NDUFA12 (COG3761)
